Pathway: Arginine and proline metabolism - Anoxybacillus ayderensis
KEGG pathway aayd00330
Organism: Anoxybacillus ayderensis (Prokaryotes > Bacteria > Bacilli > Anoxybacillus)
Derived from the reference map by orthology, which does not show that the pathway is active here.
Only part of this genome's gene assignments is listed here.
Class: Metabolism > Amino acid metabolism

## Proline biosynthesis, glutamate => proline (module M00015, complete in this genome)
Step 1: L-Glutamate => L-Glutamyl 5-phosphate. ATP + L-Glutamate <=> ADP + L-Glutamyl 5-phosphate (R00239, EC 2.7.2.11). Catalysed by glutamate 5-kinase: B379_14180.
Step 2: L-Glutamyl 5-phosphate => L-Glutamate 5-semialdehyde. L-Glutamate 5-semialdehyde + Orthophosphate + NADP+ <=> L-Glutamyl 5-phosphate + NADPH + H+ (R03313, EC 1.2.1.41). Catalysed by glutamate-5-semialdehyde dehydrogenase: B379_14175.
Step 3: L-Glutamate 5-semialdehyde <=> (S)-1-Pyrroline-5-carboxylate. L-Glutamate 5-semialdehyde <=> (S)-1-Pyrroline-5-carboxylate + H2O (R03314). Non-enzymatic.
Step 4: (S)-1-Pyrroline-5-carboxylate <=> L-Proline. L-Proline + NADP+ <=> (S)-1-Pyrroline-5-carboxylate + NADPH + H+ (R01251, EC 1.5.1.2). Catalysed by pyrroline-5-carboxylate reductase: B379_12645.

## Proline metabolism (module M00972, complete in this genome)
Step 1: L-Ornithine <=> L-Glutamate 5-semialdehyde. L-Ornithine + 2-Oxoglutarate <=> L-Glutamate 5-semialdehyde + L-Glutamate (R00667, EC 2.6.1.13). Catalysed by ornithine--oxo-acid transaminase: B379_03510.
Step 2: L-Glutamate 5-semialdehyde <=> (S)-1-Pyrroline-5-carboxylate. L-Glutamate 5-semialdehyde <=> (S)-1-Pyrroline-5-carboxylate + H2O (R03314). Non-enzymatic.
Step 3: (S)-1-Pyrroline-5-carboxylate <=> L-Proline. L-Proline + NAD+ <=> (S)-1-Pyrroline-5-carboxylate + NADH + H+ (R01248, EC 1.5.1.2). Catalysed by pyrroline-5-carboxylate reductase: B379_12645. Alternatively: Reaction R01251 (B379_12645), as in step 4 of module M00015.
Step 4: L-Proline => (S)-1-Pyrroline-5-carboxylate. Reaction R01253.

## Polyamine biosynthesis, arginine => agmatine => putrescine => spermidine (module M00133, partly present)
Step 1: L-Arginine => Agmatine. L-Arginine <=> Agmatine + CO2 (R00566, EC 4.1.1.19). Catalysed by arginine decarboxylase: B379_01895.
Step 2: Agmatine => Putrescine. Agmatine + H2O <=> Putrescine + Urea (R01157, EC 3.5.3.11). Catalysed by agmatinase: speB (B379_07415).
Step 3: New starting compound: S-Adenosyl-L-methionine => S-Adenosylmethioninamine. S-Adenosyl-L-methionine + H+ <=> S-Adenosylmethioninamine + CO2 (R00178, EC 4.1.1.50). Catalysed by S-adenosylmethionine decarboxylase: B379_10425, speD (B379_13730).
Step 4: S-Adenosylmethioninamine + Putrescine => Spermidine. Reaction R01920.

## Further reactions
* N4-Acetylaminobutanal => 4-Acetamidobutanoate. N4-Acetylaminobutanal + NAD+ + H2O <=> 4-Acetamidobutanoate + NADH + H+ (R05050, EC 1.2.1.3). Catalysed by aldehyde dehydrogenase (NAD+): B379_05235.
* L-Glutamate 5-semialdehyde => L-Glutamate. L-Glutamate 5-semialdehyde + NADP+ + H2O <=> L-Glutamate + NADPH + H+ (R13148, EC 1.2.1.88). Catalysed by 1-pyrroline-5-carboxylate dehydrogenase: pruA (B379_00810), pruA (B379_05290).
* L-Arginine => L-Ornithine. L-Arginine + H2O <=> L-Ornithine + Urea (R00551, EC 3.5.3.1). Catalysed by arginase: rocF (B379_05965).
* N(omega)-Hydroxyarginine => Nitric oxide. 2 N(omega)-Hydroxyarginine + Reduced flavodoxin + 2 Oxygen <=> 2 L-Citrulline + 2 Nitric oxide + Oxidized flavodoxin + 2 H2O (R11713, EC 1.14.14.47). Catalysed by nitric-oxide synthase, bacterial: B379_04970.
* L-Arginine => N(omega)-Hydroxyarginine. 2 L-Arginine + 2 Reduced flavodoxin + 2 Oxygen <=> 2 N(omega)-Hydroxyarginine + 2 Oxidized flavodoxin + 2 H2O (R11712, EC 1.14.14.47). Catalysed by nitric-oxide synthase, bacterial: B379_04970.
* 4-Aminobutyraldehyde => 4-Aminobutanoate. 4-Aminobutyraldehyde + NADP+ + H2O <=> 4-Aminobutanoate + NADPH + H+ (R01986, EC 1.2.1.3). Catalysed by aldehyde dehydrogenase (NAD+): B379_05235.
* 4-Aminobutyraldehyde => 4-Aminobutanoate. 4-Aminobutyraldehyde + NAD+ + H2O <=> 4-Aminobutanoate + NADH + H+ (R02549, EC 1.2.1.3). Catalysed by aldehyde dehydrogenase (NAD+): B379_05235.
* L-Glutamate 5-semialdehyde => L-Glutamate. L-Glutamate 5-semialdehyde + NAD+ + H2O <=> L-Glutamate + NADH + H+ (R00245, EC 1.2.1.88). Catalysed by 1-pyrroline-5-carboxylate dehydrogenase: pruA.
* (S)-1-Pyrroline-5-carboxylate => L-Glutamate. (S)-1-Pyrroline-5-carboxylate + NAD+ + 2 H2O <=> L-Glutamate + NADH + H+ (R00707, EC 1.2.1.88). Catalysed by 1-pyrroline-5-carboxylate dehydrogenase: pruA.
* L-1-Pyrroline-3-hydroxy-5-carboxylate => Hydroxyproline. Hydroxyproline + NAD+ <=> L-1-Pyrroline-3-hydroxy-5-carboxylate + NADH + H+ (R03291, EC 1.5.1.2). Catalysed by pyrroline-5-carboxylate reductase: B379_12645.
* L-1-Pyrroline-3-hydroxy-5-carboxylate => Hydroxyproline. Hydroxyproline + NADP+ <=> L-1-Pyrroline-3-hydroxy-5-carboxylate + NADPH + H+ (R03293, EC 1.5.1.2). Catalysed by pyrroline-5-carboxylate reductase: B379_12645.
* L-4-Hydroxyglutamate semialdehyde => L-erythro-4-Hydroxyglutamate. L-erythro-4-Hydroxyglutamate + NADH + H+ <=> L-4-Hydroxyglutamate semialdehyde + NAD+ + H2O (R05051, EC 1.2.1.88). Catalysed by 1-pyrroline-5-carboxylate dehydrogenase: pruA.
* L-erythro-4-Hydroxyglutamate => (4R)-4-Hydroxy-2-oxoglutarate. L-erythro-4-Hydroxyglutamate + 2-Oxoglutarate <=> (4R)-4-Hydroxy-2-oxoglutarate + L-Glutamate (R05052, EC 2.6.1.1). Catalysed by aspartate aminotransferase: B379_13565.
* L-1-Pyrroline-3-hydroxy-5-carboxylate => L-erythro-4-Hydroxyglutamate. L-1-Pyrroline-3-hydroxy-5-carboxylate + NAD+ + 2 H2O <=> L-erythro-4-Hydroxyglutamate + NADH + H+ (R04444, EC 1.2.1.88). Catalysed by 1-pyrroline-5-carboxylate dehydrogenase: pruA.
* L-1-Pyrroline-3-hydroxy-5-carboxylate => L-erythro-4-Hydroxyglutamate. L-1-Pyrroline-3-hydroxy-5-carboxylate + NADP+ + 2 H2O <=> L-erythro-4-Hydroxyglutamate + NADPH + H+ (R04445, EC 1.2.1.88). Catalysed by 1-pyrroline-5-carboxylate dehydrogenase: pruA.

## Modules complete in this genome
* Proline biosynthesis, glutamate => proline (M00015)
* Proline metabolism (M00972)
